anthocyanin biosynthesis

Organism: Zea mays M37W
Source: MaizeGDB_E2P2_M37W E2P2 pathway table (computationally predicted pathway/genome database)

Steps:
1. a (2R,3S,4S)-leucoanthocyanidin + 2-oxoglutarate + dioxygen + H+ => an anthocyanidin with a 3-hydroxy group + succinate + CO2 + 2 H2O (EC 1.14.11.19; RXN-17677)
   no enzyme is linked to this step in the database
2. UDP-α-D-glucose + an anthocyanidin with a 3-hydroxy group => an anthocyanidin-3-O-β-D-glucoside + UDP + H+ (EC 2.4.1.115; 2.4.1.115-RXN)
   enzyme: anthocyanidin 3-O-glucosyltransferase, encoded by Zm00032ab111140, Zm00032ab203260, Zm00032ab337170, Zm00032ab390200

Genes (4): Zm00032ab111140, Zm00032ab203260, Zm00032ab337170, Zm00032ab390200

Identifier: PWY-5125
Synonyms: cyanidin 3-O-glucoside biosynthesis
Pathway class: Anthocyanin Biosynthesis
Linked pathways: leucopelargonidin and leucocyanidin biosynthesis; (2R,3S,4S)-leucopelargonidin -> leucopelargonidin and leucocyanidin biosynthesis; (2R,3S,4S)-leucocyanidin -> leucopelargonidin and leucocyanidin biosynthesis
Evidence in the reference record: experimental
References: PMID 11130659, 14561507, 16084717, 15282635, 12828368, 11960739, 11820759, 14552794, 16106293, 11796114, 16494872, 10074715, 11316805, 12240335, 15647808, 15807784, 8819318, 11743081, 3970546, 16464150, 15882656, 12586894, 10938372, 14675436, 11117881, 12789508, 15860424

Summary (from the reference record of this pathway):
General background: Anthocyanins are water-soluble, secondary plant products that constitute a major subgroup (about 15 to 20%) of flavonoids. Almost all vascular plants possess basic anthocyanins such as pelargonidin-3-O-glucoside and cyaniding-3-O-glucoside (this pathway) responsible for the red to magenta coloration of flowers and fruits and delphinidin-3-O-glucoside (anthocyanin biosynthesis (delphinidin 3-O-glucoside)) introducing blue tones to the floral organs of plants [PMID 11130659]. Anthocyanins play important roles as pigments of flowers and fruits in numerous plants across the plant kingdom to attract insects for pollination and act as protectants against UV-B irradiation [PMID 14561507]. They also exhibit anti-oxidant activities and therefore may serve as potential anticancer [PMID 16084717] and anti-arteriosclerosis compounds in human health [PMID 15282635] [PMID 12828368] [PMID 11960739]. Anthocyanines constitute biological active metabolites that also modulate inter-species relationships being intimately connected with the co-existence of plants with, e.g. insects, mammals, and birds [PMID 11820759]. About the pathway: Enzymes: The crucial step in this pathway is the oxidation of leucoanthocyanidins to generate respective cyanidins. Despite of intensive research over the last years (e.g. [PMID 14552794] [PMID 16106293]) this enzymatic step is still not completely understood and requires further study. Anthocyanidin synthase (ANS), a 2-oxoglutarate iron-dependent oxygenase, catalyzes the penultimate step in the biosynthesis of the anthocyanin class of flavonoids [PMID 11796114]. Anthocyanidin synthase catalyzes the in vitro conversion of leucoanthocyanidins to dihydroflavonol and flavonol intermediates (cis- and trans-isoforms) and to a minor degree anthocyanidins. In addition, (+)-catechin was found to be accepted by the ANS forming a 4,4-dimer of the oxidized (+)-catechin [PMID 16494872]. The formation of colored anthocyanidins such as pelargonidin and cyanidin from colorless leucoanthocyanidins (leucopelargonidin, leucocyanidin) was detected by the ANS-catalyzed reaction in the presence of ferrous ion, 2-oxoglutarate and ascorbate, being followed by acidification with HCI [PMID 10074715]. It has been shown that recombinant ANSs from several model plant species, snapdragon, petunia, torenia, and maize, catalyze the formation of anthocyanidins in vitro through a 2-oxoglutarate-dependent oxidation of corresponding leucoanthocyanidins [PMID 11316805]. Assuming that the site of initial oxidation is the same for anthocyanidin and dihydroflavonol formation, evidence is presented for initial oxidation at the C-3 position of the flavonoid C-ring and for two bifurcating steps during catalysis by anthocyanidin synthase [PMID 12240335]. It is assumed that the anthocyanidin synthase proceeds via stereospecific hydroxylation at the C-3 atom of the leucocyanidins which furthermore spontaneously dehydrate and finally form stable isomers, i.e. anthocyanidin pseudobase (3-flaven-2,3-diol). The other enzyme of the pathway, UDPG: flavonoid 3-O-glucosyltransferase (3-UGT) is considered as a final enzyme necessary for producing the earliest stable anthocyanin molecules in plant cells. Glucosylation is one of the most prominent modifications of compounds involved in plant secondary metabolism and often represents final steps within a pathway [PMID 15647808]. Flavonoid 3-O-glucosyltransferases catalyzing red to magenta colored anthocyanins have been identified in many plant genera such as Arabidopsis [PMID 15807784] and Gentiana [PMID 8819318]. Regulation: The flavonoid biosynthetic pathway belongs to one of the most intensely studied areas of plant secondary metabolism [PMID 11743081] and provides probably the best-investigated regulatory system in plants [PMID 15860424]. It has long been suggested that enzymes involved in the phenylpropanoid and flavonoid pathweay form multienzyme complexes that channel substrates towards required metabolic routes and entail a complex regulation [PMID 3970546]. Anthocyanin and proanthocyanin biosynthesis is basically regulated by transcription factors with MYB or helix-loop-helix (HLH) domains and a WD40 protein. Those proteins are able to mutually interact in response to the demand of the plant resulting in the activation of corresponding structural pigmentation genes [PMID 16464150] [PMID 15882656] [PMID 12586894]. Little is known so far what regulates the regulators, but light and plant hormones have been established to be central to the expression of anthocyanin biosynthetic genes [PMID 16464150]. Transport: Anthocyanins are known to be accumulated in vacuoles where the acidic environment finally causes the alteration from colorless to colored pigments. A growing body of evidence specifies that flavonoid synthesis takes place in the cytoplasm indicating that a transport step is involved in the overall biosynthesis scheme [PMID 16464150]. Genes encoding glutathione S-transferases (GST's) linked to the sequestration of anthocyanins into the tonoplast have been found in Petunia (AN9) [PMID 10938372], carnation [PMID 12789508] and Arabidopsis (TT19) [PMID 14675436]. Besides transporters that bind to certain anthocyanins and carry them to the vacuole special intravacuolar bodies, i.e. anthocyanic vacuolar inclusions (AVIs) have been found to be involved in the transport and/or accumulation of anthocyanins. They appear to serve as anthocyanin traps concentrating the pigments (preferentially anthocyanidin 3,5-diglycosides) to a proteinaceous matrix [PMID 11117881].
